Pathway: Mannose type O-glycan biosynthesis - Microbacterium rhizosphaerae
KEGG pathway mrg00515
Organism: Microbacterium rhizosphaerae (Prokaryotes > Bacteria > Actinomycetota > Microbacterium)
Genes are placed on KEGG's reference pathway by orthology. The organism may not use every step.
Class: Metabolism > Glycan biosynthesis and metabolism

[Reactions]
* Dolichyl phosphate D-mannose + [Protein]-L-serine => (Man)1 (Ser/Thr)1. Dolichyl phosphate D-mannose + [Protein]-L-serine <=> Dolichyl phosphate + G13027 (R07620, EC 2.4.1.109). Catalysed by dolichyl-phosphate-mannose-protein mannosyltransferase: SM116_12595.
